Organism: Arabidopsis thaliana. Proteins placed by automatic annotation (unreviewed entries).

Sub-pathway: (S)-tetrahydrodipicolinate from L-aspartate
Step 1 of 4: aspartate kinase (EC 2.7.2.4). Genes: CARAB-AK-LYS (At5g14060, A0A1P8BBD5)
  L-aspartate + ATP = 4-phospho-L-aspartate + ADP [RHEA:23776]
Step 1 of 4: aspartate kinase (EC 2.7.2.4); homoserine dehydrogenase (EC 1.1.1.3). Genes: At4g19710 (Q0WRP9)
  L-aspartate + ATP = 4-phospho-L-aspartate + ADP [RHEA:23776]
  L-homoserine + NADP(+) = L-aspartate 4-semialdehyde + NADPH + H(+) [RHEA:15761]
Step 2 of 4: aspartate-semialdehyde dehydrogenase (EC 1.2.1.11). Genes: At1g14810 (Q8VYI4), ASDH (Q9FVC4)
  L-aspartate 4-semialdehyde + phosphate + NADP(+) = 4-phospho-L-aspartate + NADPH + H(+) [RHEA:24284]
Step 3 of 4: 4-hydroxy-tetrahydrodipicolinate synthase (EC 4.3.3.7). Genes: At2g45440 (Q0WSN6)
  L-aspartate 4-semialdehyde + pyruvate = (2S,4S)-4-hydroxy-2,3,4,5-tetrahydrodipicolinate + H2O + H(+) [RHEA:34171]

Not placed at a step:
Other members. Genes: At1g14810 (F4HXU9)

Pathway: L-lysine biosynthesis via DAP pathway (amino-acid biosynthesis) in Arabidopsis thaliana.
